Organism: Neoundibacterium parvum. Proteins placed by automatic annotation (unreviewed entries).

Sub-pathway: L-cysteine from L-serine
Step 2 of 2: cysteine synthase (EC 2.5.1.47). Genes: cysM (EJN92_14010, A0A3Q9BT19), cysK (EJN92_18480, A0A3S9HNU9)
  O-acetyl-L-serine + hydrogen sulfide = L-cysteine + acetate [RHEA:14829]

Pathway: L-cysteine biosynthesis (amino-acid biosynthesis) in Neoundibacterium parvum.
